V-Type ATP synthase (vacuolar) in Selaginella moellendorffii

Organism: Selaginella moellendorffii. PlantSEED functional roles with their genes and reactions; genes were assigned by protein similarity to curated Arabidopsis enzymes.

V-type ATP synthase subunit A (EC 3.6.3.14)
  genes: 167777
  ADP [inside] + Phosphate [inside] + 4 H+ [outside] <=> H2O [inside] + ATP [inside] + 3 H+ [inside]
V-type ATP synthase subunit B (EC 3.6.3.14)
  genes: 269014
  ADP [inside] + Phosphate [inside] + 4 H+ [outside] <=> H2O [inside] + ATP [inside] + 3 H+ [inside]
V-type ATP synthase subunit C (EC 3.6.3.14)
  genes: 111716
  ADP [inside] + Phosphate [inside] + 4 H+ [outside] <=> H2O [inside] + ATP [inside] + 3 H+ [inside]
V-type ATP synthase subunit D (EC 3.6.3.14)
  genes: 268792
  ADP [inside] + Phosphate [inside] + 4 H+ [outside] <=> H2O [inside] + ATP [inside] + 3 H+ [inside]
V-type ATP synthase subunit E (EC 3.6.3.14)
  genes: 270805
  ADP [inside] + Phosphate [inside] + 4 H+ [outside] <=> H2O [inside] + ATP [inside] + 3 H+ [inside]
V-type ATP synthase subunit F (EC 3.6.3.14)
  genes: 73696
  ADP [inside] + Phosphate [inside] + 4 H+ [outside] <=> H2O [inside] + ATP [inside] + 3 H+ [inside]
V-type ATP synthase subunit G (EC 3.6.3.14)
  genes: 411065
  ADP [inside] + Phosphate [inside] + 4 H+ [outside] <=> H2O [inside] + ATP [inside] + 3 H+ [inside]
V-type ATP synthase subunit H (EC 3.6.3.14)
  genes: 141399
  ADP [inside] + Phosphate [inside] + 4 H+ [outside] <=> H2O [inside] + ATP [inside] + 3 H+ [inside]

Class: Energy; Nucleic acids